AGORA2 Bifidobacterium animalis subsp animalis YL2: Pentose and glucuronate interconversions
Organism: Bifidobacterium animalis subsp animalis YL2
3 reactions and 3 genes.

- L-arabinose ⇌ L-Ribulose in the cytosol. L-arabinose isomerase (EC 5.3.1.4), encoded by Bifidobacterium_animalis_subsp_animalis_YL2__.RAST.CDS.575.
- L-Ribulose 5-phosphate ⇌ D-xylulose 5-phosphate(2-) in the cytosol. L-ribulose-phosphate 4-epimerase (EC 5.1.3.4), encoded by Bifidobacterium_animalis_subsp_animalis_YL2__.RAST.CDS.576.
- aldehydo-D-xylose ⇌ D-xylulose in the cytosol. xylose isomerase (EC 5.3.1.5), encoded by Bifidobacterium_animalis_subsp_animalis_YL2__.RAST.CDS.90.